Organism: Salvator merianae. Proteins placed by automatic annotation (unreviewed entries).

Member: carnitine O-palmitoyltransferase (EC 2.3.1.21). Genes: ENSSMRG00000013495.1 (A0A8D0C4G2), ENSSMRG00000021733.1 (A0A8D0E9L1), ENSSMRG00000020498.1 (A0A8D0KMB3)
  (R)-carnitine + hexadecanoyl-CoA = O-hexadecanoyl-(R)-carnitine + CoA [RHEA:12661]
Member: carnitine O-palmitoyltransferase (EC 2.3.1.21); carnitine O-octanoyltransferase (EC 2.3.1.137). Genes: ENSSMRG00000017445.1 (A0A8D0DVT5)
  (R)-carnitine + hexadecanoyl-CoA = O-hexadecanoyl-(R)-carnitine + CoA [RHEA:12661]
  octanoyl-CoA + (R)-carnitine = O-octanoyl-(R)-carnitine + CoA [RHEA:17177]
  4,8-dimethylnonanoyl-CoA + (R)-carnitine = O-4,8-dimethylnonanoyl-(R)-carnitine + CoA [RHEA:44860]
  decanoyl-CoA + (R)-carnitine = O-decanoyl-(R)-carnitine + CoA [RHEA:44828]
  (R)-carnitine + octadecanoyl-CoA = O-octadecanoyl-(R)-carnitine + CoA [RHEA:44840]
  (R)-carnitine + (9Z)-octadecenoyl-CoA = O-(9Z)-octadecenoyl-(R)-carnitine + CoA [RHEA:44856]
  dodecanoyl-CoA + (R)-carnitine = O-dodecanoyl-R-carnitine + CoA [RHEA:40279]
  (5Z)-tetradecenoyl-CoA + (R)-carnitine = O-(5Z)-tetradecenoyl-(R)-carnitine + CoA [RHEA:44852]
  tetradecanoyl-CoA + (R)-carnitine = O-tetradecanoyl-(R)-carnitine + CoA [RHEA:44832]
  eicosanoyl-CoA + (R)-carnitine = O-eicosanoyl-(R)-carnitine + CoA [RHEA:44844]
  (9Z)-tetradecenoyl-CoA + (R)-carnitine = O-(9Z)-tetradecenoyl-(R)-carnitine + CoA [RHEA:44848]
Member: enoyl-CoA hydratase (EC 4.2.1.17); long-chain-3-hydroxyacyl-CoA dehydrogenase (EC 1.1.1.211). Genes: ENSSMRG00000013060.1 (A0A8D0C3M8)
  a (3S)-3-hydroxyacyl-CoA = a (2E)-enoyl-CoA + H2O [RHEA:16105]
  a 4-saturated-(3S)-3-hydroxyacyl-CoA = a (3E)-enoyl-CoA + H2O [RHEA:20724]
  (3S)-hydroxyhexadecanoyl-CoA + NAD(+) = 3-oxohexadecanoyl-CoA + NADH + H(+) [RHEA:31159]
  (3S)-hydroxydecanoyl-CoA + NAD(+) = 3-oxodecanoyl-CoA + NADH + H(+) [RHEA:31187]
  (3S)-hydroxyoctanoyl-CoA + NAD(+) = 3-oxooctanoyl-CoA + NADH + H(+) [RHEA:31195]
  (3S)-hydroxyhexadecanoyl-CoA = (2E)-hexadecenoyl-CoA + H2O [RHEA:31163]
  (3S)-3-hydroxydodecanoyl-CoA = (2E)-dodecenoyl-CoA + H2O [RHEA:31075]
  (3S)-hydroxyoctanoyl-CoA = (2E)-octenoyl-CoA + H2O [RHEA:31199]
  (3S)-hydroxytetradecanoyl-CoA + NAD(+) = 3-oxotetradecanoyl-CoA + NADH + H(+) [RHEA:31167]
  (3S)-3-hydroxydodecanoyl-CoA + NAD(+) = 3-oxododecanoyl-CoA + NADH + H(+) [RHEA:31179]
  1'-[1,2-di-(9Z,12Z-octadecadienoyl)-sn-glycero-3-phospho]-3'-[1-(9Z,12Z-octadecadienoyl)-sn-glycero-3-phospho]-glycerol + (9Z)-octadecenoyl-CoA = 1'-[1,2-di-(9Z,12Z-octadecadienoyl)-sn-glycero-3-phospho]-3'-[1-(9Z,12Z-octadecadienoyl)-2-(9Z-octadecenoyl)-sn-glycero-3-phospho]-glycerol + CoA [RHEA:43676]
  1'-[1,2-di-(9Z,12Z-octadecadienoyl)-sn-glycero-3-phospho]-3'-[1-(9Z,12Z-octadecadienoyl)-sn-glycero-3-phospho]-glycerol + hexadecanoyl-CoA = 1'-[1,2-di-(9Z,12Z-octadecadienoyl)-sn-glycero-3-phospho]-3'-[1-(9Z,12Z-octadecadienoyl)-2-hexadecanoyl-sn-glycero-3-phospho]-glycerol + CoA [RHEA:43680]
  1'-[1,2-di-(9Z,12Z-octadecadienoyl)-sn-glycero-3-phospho]-3'-[1-(9Z,12Z-octadecadienoyl)-sn-glycero-3-phospho]-glycerol + (9Z,12Z)-octadecadienoyl-CoA = 1',3'-bis-[1,2-di-(9Z,12Z-octadecadienoyl)-sn-glycero-3-phospho]-glycerol + CoA [RHEA:43672]
  a long-chain (3S)-3-hydroxy fatty acyl-CoA + NAD(+) = a long-chain 3-oxo-fatty acyl-CoA + NADH + H(+) [RHEA:52656]
Member: carnitine O-octanoyltransferase (EC 2.3.1.137). Genes: ENSSMRG00000013883.1 (A0A8D0C5L7)
  octanoyl-CoA + (R)-carnitine = O-octanoyl-(R)-carnitine + CoA [RHEA:17177]
  4,8-dimethylnonanoyl-CoA + (R)-carnitine = O-4,8-dimethylnonanoyl-(R)-carnitine + CoA [RHEA:44860]
Member: 3-hydroxyacyl-CoA dehydrogenase (EC 1.1.1.35); enoyl-CoA hydratase (EC 4.2.1.17); Delta(3)-Delta(2)-enoyl-CoA isomerase (EC 5.3.3.8). Genes: ENSSMRG00000022090.1 (A0A8D0EAP9)
  a (3S)-3-hydroxyacyl-CoA + NAD(+) = a 3-oxoacyl-CoA + NADH + H(+) [RHEA:22432]
  a 4-saturated-(3S)-3-hydroxyacyl-CoA = a (3E)-enoyl-CoA + H2O [RHEA:20724]
  a (3E)-enoyl-CoA = a 4-saturated (2E)-enoyl-CoA [RHEA:45228]
  a (3Z)-enoyl-CoA = a 4-saturated (2E)-enoyl-CoA [RHEA:45900]
  (3S)-hydroxyhexadecanoyl-CoA + NAD(+) = 3-oxohexadecanoyl-CoA + NADH + H(+) [RHEA:31159]
  (3S)-hydroxyhexanoyl-CoA = (2E)-hexenoyl-CoA + H2O [RHEA:30547]
  (3S)-hydroxydecanoyl-CoA = (2E)-decenoyl-CoA + H2O [RHEA:31191]
  (3S)-hydroxydecanoyl-CoA + NAD(+) = 3-oxodecanoyl-CoA + NADH + H(+) [RHEA:31187]
  (3E)-decenoyl-CoA = (2E)-decenoyl-CoA [RHEA:45752]
  (3E)-hexenoyl-CoA = (2E)-hexenoyl-CoA [RHEA:45736]
  (3S)-hydroxyhexadecanoyl-CoA = (2E)-hexadecenoyl-CoA + H2O [RHEA:31163]
  (3E,5Z)-tetradecadienoyl-CoA = (2E,5Z)-tetradecadienoyl-CoA [RHEA:47464]
  (3E,5Z)-octadienoyl-CoA = (2E,5Z)-octadienoyl-CoA [RHEA:49932]
  (3Z)-hexenoyl-CoA = (2E)-hexenoyl-CoA [RHEA:45748]
  (2E)-hexadecenedioyl-CoA + H2O = (3S)-hydroxyhexadecanedioyl-CoA [RHEA:40259]
  (3S)-hydroxyhexadecanedioyl-CoA + NAD(+) = 3-oxohexadecanedioyl-CoA + NADH + H(+) [RHEA:40267]
  (2S,3S)-3-hydroxy-2-methylbutanoyl-CoA = (2E)-2-methylbut-2-enoyl-CoA + H2O [RHEA:31119]
Member. Genes: ENSSMRG00000007939.1 (A0A8D0BMC9)
  4,8-dimethylnonanoyl-CoA + (R)-carnitine = O-4,8-dimethylnonanoyl-(R)-carnitine + CoA [RHEA:44860]
Member. Genes: ENSSMRG00000015084.1 (A0A8D0CEW4)
  (3E,5Z)-octadienoyl-CoA = (2E,4E)-octadienoyl-CoA [RHEA:45244]
  (3E,5Z,8Z,11Z,14Z)-eicosapentaenoyl-CoA = (2E,4E,8Z,11Z,14Z)-eicosapentaenoyl-CoA [RHEA:45224]
Other members. Genes: ENSSMRG00000002025.1 (A0A8D0B8T4)

Pathway: fatty acid beta-oxidation (lipid metabolism) in Salvator merianae.
